Isoleucine, leucine, valine biosynthesis in Mycobacteroides abscessus ATCC 19977

Genome GCF_000069185.1 (Actinomycetota); 10 of 11 orthologous groups present.

- IlvA, Threonine deaminase (COG1171; EC 4.3.1.19): MAB_RS06240 (WP_005110008.1, 382 aa), MAB_RS13660 (WP_005111248.1, 413 aa)
- IlvB, Acetolactate synthase large subunit (COG0028; EC 2.2.1.6): MAB_RS00825 (WP_005087483.1, 579 aa), MAB_RS11050 (WP_005098174.1, 566 aa), MAB_RS12915 (WP_012296561.1, 599 aa), MAB_RS16850 (WP_012296656.1, 614 aa), MAB_RS17600 (WP_032668525.1, 547 aa)
- IlvH, Acetolactate synthase small subunit (COG0440; EC 2.2.1.6): MAB_RS16845 (WP_005056841.1, 167 aa)
- IlvC, Ketol-acid reductoisomerase (COG0059; EC 1.1.1.86): MAB_RS16840 (WP_005069737.1, 333 aa)
- IlvD, Dihydroxyacid dehydratase (COG0129; EC 4.2.1.9): MAB_RS23010 (WP_005079804.1, 578 aa), MAB_RS23485 (WP_074243998.1, 613 aa)
- LeuA, Isopropylmalate synthase (COG0119; EC 2.3.3.13): MAB_RS01845 (WP_012296295.1, 607 aa), MAB_RS03320 (WP_005092252.1, 350 aa), MAB_RS18030 (WP_005080942.1, 419 aa), MAB_RS22180 (WP_005112330.1, 333 aa), MAB_RS23535 (WP_005089659.1, 300 aa)
- LeuC, 3-isopropylmalate dehydratase large subunit (COG0065; EC 4.2.1.33): MAB_RS16690 (WP_005105840.1, 481 aa)
- LeuD, 3-isopropylmalate dehydratase small subunit (COG0066; EC 4.2.1.33): MAB_RS16685 (WP_005056901.1, 199 aa)
- IlvE, Branched-chain amino acid aminotransferase (COG0115; EC 2.6.1.42): MAB_RS03840 (WP_005087166.1, 284 aa), MAB_RS09985 (WP_005110461.1, 367 aa)
- AspB, Alanine aminotransferase (COG0436; EC 2.6.1.2): MAB_RS03615 (WP_005113200.1, 404 aa), MAB_RS04445 (WP_005086678.1, 389 aa), MAB_RS06865 (WP_005088031.1, 363 aa), MAB_RS21770 (WP_030142800.1, 436 aa)
Not found in this genome: TyrB (COG1448)
